Organism: Hyaloscypha bicolor E. Proteins placed by automatic annotation (unreviewed entries).

Sub-pathway: protein N(6)-(lipoyl)lysine from octanoyl-[acyl-carrier-protein]
Step 2 of 2: lipoyl synthase (EC 2.8.1.8). Genes: K444DRAFT_644438 (A0A2J6T3J8)
  [[Fe-S] cluster scaffold protein carrying a second [4Fe-4S](2+) cluster] + N(6)-octanoyl-L-lysyl-[protein] + 2 oxidized [2Fe-2S]-[ferredoxin] + 2 S-adenosyl-L-methionine + 4 H(+) = [[Fe-S] cluster scaffold protein] + N(6)-[(R)-dihydrolipoyl]-L-lysyl-[protein] + 4 Fe(3+) + 2 hydrogen sulfide + 2 5'-deoxyadenosine + 2 L-methionine + 2 reduced [2Fe-2S]-[ferredoxin] [RHEA:16585]

Not placed at a step:
Other members. Genes: K444DRAFT_31131 (A0A2J6T3L9)

Pathway: protein lipoylation via endogenous pathway (protein modification) in Hyaloscypha bicolor E.
